Pathway: Chlorocyclohexane and chlorobenzene degradation - Nocardia tengchongensis
KEGG pathway ntc00361
Organism: Nocardia tengchongensis (Prokaryotes > Bacteria > Actinomycetota > Nocardia)
Derived from the reference map by orthology, which does not show that the pathway is active here.
Class: Metabolism > Xenobiotics biodegradation and metabolism

## Reactions
  1,3,4,6-Tetrachloro-1,4-cyclohexadiene => 2,4,5-Trichloro-2,5-cyclohexadiene-1-ol. 1,3,4,6-Tetrachloro-1,4-cyclohexadiene + H2O <=> 2,4,5-Trichloro-2,5-cyclohexadiene-1-ol + Hydrochloric acid (R05369, EC 3.8.1.5). Catalysed by haloalkane dehalogenase: KHQ06_23185.
  2,4,5-Trichloro-2,5-cyclohexadiene-1-ol => 2,5-Dichloro-2,5-cyclohexadiene-1,4-diol. 2,4,5-Trichloro-2,5-cyclohexadiene-1-ol + H2O <=> 2,5-Dichloro-2,5-cyclohexadiene-1,4-diol + Hydrochloric acid (R05370, EC 3.8.1.5). Catalysed by haloalkane dehalogenase: KHQ06_23185.
  2,5-Dichloro-carboxymethylenebut-2-en-4-olide => 2,5-Dichloro-4-oxohex-2-enedioate. 2,5-Dichloro-carboxymethylenebut-2-en-4-olide + H2O <=> 2,5-Dichloro-4-oxohex-2-enedioate (R06835, EC 3.1.1.45). Catalysed by carboxymethylenebutenolidase: KHQ06_02485, KHQ06_07015, KHQ06_35880.
  Chloroacetic acid => Glycolate. Chloroacetic acid + H2O <=> Glycolate + Hydrochloric acid (R05287, EC 3.8.1.2, 3.8.1.3). Catalysed by 2-haloacid dehalogenase: KHQ06_37120; haloacetate dehalogenase: KHQ06_20420.
  cis-2-Chloro-4-carboxymethylenebut-2-en-1,4-olide => 2-Chloromaleylacetate. cis-2-Chloro-4-carboxymethylenebut-2-en-1,4-olide + H2O <=> 2-Chloromaleylacetate (R05511, EC 3.1.1.45). Catalysed by carboxymethylenebutenolidase: KHQ06_02485, KHQ06_07015, KHQ06_35880.
  trans-4-Carboxymethylenebut-2-en-4-olide => 2-Maleylacetate. trans-4-Carboxymethylenebut-2-en-4-olide + H2O <=> 2-Maleylacetate (R06838, EC 3.1.1.45). Catalysed by carboxymethylenebutenolidase: KHQ06_02485, KHQ06_07015, KHQ06_35880.
  2,4-Dichlorophenol => 3,5-Dichlorocatechol. 2,4-Dichlorophenol + Oxygen + NADPH + H+ <=> 3,5-Dichlorocatechol + NADP+ + H2O (R03997, EC 1.14.13.20). Catalysed by 2,4-dichlorophenol 6-monooxygenase: KHQ06_23985.
  4-Chlorophenol => 4-Chlorocatechol. 4-Chlorophenol + Oxygen + NADPH + H+ <=> 4-Chlorocatechol + NADP+ + H2O (R05441, EC 1.14.13.20). Catalysed by 2,4-dichlorophenol 6-monooxygenase: KHQ06_23985.
  cis-4-Carboxymethylenebut-2-en-4-olide => 2-Maleylacetate. cis-4-Carboxymethylenebut-2-en-4-olide + H2O <=> 2-Maleylacetate (R03893, EC 3.1.1.45). Catalysed by carboxymethylenebutenolidase: KHQ06_02485, KHQ06_07015, KHQ06_35880.
  Protoanemonin => cis-Acetylacrylate. Protoanemonin + H2O <=> cis-Acetylacrylate (R05510, EC 3.1.1.45). Catalysed by carboxymethylenebutenolidase: KHQ06_02485, KHQ06_07015, KHQ06_35880.
  beta-1,2,3,4,5,6-Hexachlorocyclohexane => beta-2,3,4,5,6-Pentachlorocyclohexanol. beta-1,2,3,4,5,6-Hexachlorocyclohexane + H2O <=> beta-2,3,4,5,6-Pentachlorocyclohexanol + Hydrochloric acid (R07669, EC 3.8.1.5). Catalysed by haloalkane dehalogenase: KHQ06_23185.
  beta-2,3,4,5,6-Pentachlorocyclohexanol => beta-2,3,5,6-Tetrachloro-1,4-cyclohexanediol. beta-2,3,4,5,6-Pentachlorocyclohexanol + H2O <=> beta-2,3,5,6-Tetrachloro-1,4-cyclohexanediol + Hydrochloric acid (R07670, EC 3.8.1.5). Catalysed by haloalkane dehalogenase: KHQ06_23185.
  2,3,5-Trichlorodienelactone => 2,3,5-Trichloromaleylacetate. 2,3,5-Trichlorodienelactone + H2O <=> 2,3,5-Trichloromaleylacetate (R09136, EC 3.1.1.45). Catalysed by carboxymethylenebutenolidase: KHQ06_02485, KHQ06_07015, KHQ06_35880.
